Organism: Rhizomicrobium palustre. Proteins placed by automatic annotation (unreviewed entries).

Member: 3-deoxy-8-phosphooctulonate synthase (EC 2.5.1.55). Genes: kdsA (FHS83_003028, A0A846N3R3)
  D-arabinose 5-phosphate + phosphoenolpyruvate + H2O = 3-deoxy-alpha-D-manno-2-octulosonate-8-phosphate + phosphate [RHEA:14053]

Pathway: lipopolysaccharide biosynthesis (bacterial outer membrane biogenesis) in Rhizomicrobium palustre.
